# Glutathione metabolism - Crassaminicella thermophila
KEGG pathway crs00480
Organism: Crassaminicella thermophila (Prokaryotes > Bacteria > Clostridia > Crassaminicella)
The steps and any description are KEGG's general ones. This genome's genes are matched to them by orthology.
Class: Metabolism > Metabolism of other amino acids

## Reactions
- 5-Oxoproline => L-Glutamate. ATP + 5-Oxoproline + 2 H2O <=> ADP + Orthophosphate + L-Glutamate (R00251, EC 3.5.2.9). Catalysed by 5-oxoprolinase (ATP-hydrolysing) subunit A: FQB35_02880.
- Cys-Gly => Glycine + L-Cysteine. Cys-Gly + H2O <=> L-Cysteine + Glycine (R00899, EC 3.4.13.-). Catalysed by dipeptidase D: FQB35_05525.
- R-S-Cysteinylglycine => S-Substituted L-cysteine + Glycine. R-S-Cysteinylglycine + H2O <=> S-Substituted L-cysteine + Glycine (R04951, EC 3.4.13.-). Catalysed by dipeptidase D: FQB35_05525.
- Putrescine => Spermidine. S-Adenosylmethioninamine + Putrescine <=> 5'-Methylthioadenosine + Spermidine (R01920, EC 2.5.1.16). Catalysed by spermidine synthase: speE (FQB35_10865).
- Cadaverine => Aminopropylcadaverine. S-Adenosylmethioninamine + Cadaverine <=> 5'-Methylthioadenosine + Aminopropylcadaverine (R08359, EC 2.5.1.16). Catalysed by spermidine synthase: speE.
